Galactose metabolism in Pseudolactococcus piscium

Class: Carbohydrate metabolism. Proteins placed by automatic annotation (unreviewed entries).

Member: galactokinase (EC 2.7.1.6). Genes: galK (RU86_GL000641, A0A2A5RWR1)
  alpha-D-galactose + ATP = alpha-D-galactose 1-phosphate + ADP + H(+) [RHEA:13553]
Member: UDP-glucose--hexose-1-phosphate uridylyltransferase (EC 2.7.7.12). Genes: galT (RU86_GL000642, A0A2A5RWM2)
  alpha-D-galactose 1-phosphate + UDP-alpha-D-glucose = alpha-D-glucose 1-phosphate + UDP-alpha-D-galactose [RHEA:13989]
Member: UDP-glucose 4-epimerase (EC 5.1.3.2). Genes: RU86_GL000351 (A0A2A5RYV3)
  UDP-alpha-D-glucose = UDP-alpha-D-galactose [RHEA:22168]
